# Wdr64
Organism: Rattus norvegicus (translated from human by orthology)
Evidence: text mining, prediction, high-throughput screens or automatic expansion of pathway diagrams; not curated as such by hand
Identifier: D4A0M9

Text-mined or predicted regulation:
- Transcription factors without a cited paper, each regulates transcription of Wdr64: E2f5, Foxk2, Pknox1, Sox6, Zfp644, Znf750 [ReMap, DoRothEA confidence D]; Egr1, Esr1, Fos, Foxa1, Gata3, Mitf, Tfap2c, Tp53 [PAZAR, DoRothEA confidence D]; Meis2 [HOCOMOCO, ReMap, DoRothEA confidence C]